L-tyrosine biosynthesis in Cryptococcus neoformans H99

Class: Amino-acid biosynthesis. Proteins placed by automatic annotation (unreviewed entries).

Sub-pathway: (4-hydroxyphenyl)pyruvate from prephenate (NADP(+) route)
Step 1 of 1: prephenate dehydrogenase (NADP(+)) (EC 1.3.1.13). Genes: CNAG_01997 (J9VXP6)
  prephenate + NADP(+) = 3-(4-hydroxyphenyl)pyruvate + CO2 + NADPH [RHEA:21640]
